Organism: Bos taurus

Ligands in cell-cell communication lists:
- ASIP (Agouti-signaling protein): listed by ConnectomeDB2025; inferred from the human pair; PMID 9058374
- POMC (Pro-opiomelanocortin): listed by ConnectomeDB2025; inferred from the human pair; PMID 12213892

Receptor: MC2R
Protein name: Adrenocorticotropic hormone receptor